(R)-pantothenate biosynthesis in Sediminispirochaeta smaragdinae DSM 11293

Class: Cofactor biosynthesis. Proteins placed by automatic annotation (unreviewed entries).

Sub-pathway: (R)-pantoate from 3-methyl-2-oxobutanoate
Step 1 of 2: 3-methyl-2-oxobutanoate hydroxymethyltransferase (EC 2.1.2.11). Genes: panB (Spirs_1721, E1R683)
  (6R)-5,10-methylene-5,6,7,8-tetrahydrofolate + 3-methyl-2-oxobutanoate + H2O = 2-dehydropantoate + (6S)-5,6,7,8-tetrahydrofolate [RHEA:11824]
Step 2 of 2: 2-dehydropantoate 2-reductase (EC 1.1.1.169). Genes: Spirs_4101 (E1R9L3), Spirs_0486 (E1RBA3)
  (R)-pantoate + NADP(+) = 2-dehydropantoate + NADPH + H(+) [RHEA:16233]
